Fatty acid degradation - Rickettsia africae
KEGG pathway raf00071
Organism: Rickettsia africae (Prokaryotes > Bacteria > Alphaproteobacteria > Rickettsia)
Projected from a reference pathway through KEGG orthologs, so not all of it need apply to this organism.
Class: Metabolism > Lipid metabolism

## Reactions
  3-Oxohexanoyl-CoA <=> Butanoyl-CoA + Acetyl-CoA. Acetyl-CoA + Butanoyl-CoA <=> CoA + 3-Oxohexanoyl-CoA (R01177, EC 2.3.1.9). Catalysed by acetyl-CoA C-acetyltransferase: paaJ (RAF_ORF1033).
  Acetoacetyl-CoA <=> Acetyl-CoA. 2 Acetyl-CoA <=> CoA + Acetoacetyl-CoA (R00238, EC 2.3.1.9). Catalysed by acetyl-CoA C-acetyltransferase: paaJ.
  Acyl-carrier protein + Long-chain fatty acid <=> Long-chain acyl-[acyl-carrier protein]. ATP + Long-chain fatty acid + Acyl-carrier protein <=> AMP + Diphosphate + Long-chain acyl-[acyl-carrier protein] (R01406, EC 6.2.1.20). Catalysed by acyl-[acyl-carrier-protein]-phospholipid O-acyltransferase / long-chain-fatty-acid--[acyl-carrier-protein] ligase: aas (RAF_ORF0865).
